# Butanoate metabolism - Sphingomonas panacisoli
KEGG pathway spai00650
Organism: Sphingomonas panacisoli (Prokaryotes > Bacteria > Alphaproteobacteria > Sphingomonas)
Derived from the reference map by orthology, which does not show that the pathway is active here.
Only part of this genome's gene assignments is listed here.
Class: Metabolism > Carbohydrate metabolism

## Reactions
  Acetyl-CoA <=> Acetoacetyl-CoA. 2 Acetyl-CoA <=> CoA + Acetoacetyl-CoA (R00238, EC 2.3.1.16, 2.3.1.9). Catalysed by acetyl-CoA C-acetyltransferase: FPZ24_01030, FPZ24_02855, FPZ24_05945, FPZ24_10020, FPZ24_12795.
  Acetoacetate <=> (R)-3-Hydroxybutanoate. (R)-3-Hydroxybutanoate + NAD+ <=> Acetoacetate + NADH + H+ (R01361, EC 1.1.1.30). Catalysed by 3-hydroxybutyrate dehydrogenase: FPZ24_04015.
  Succinate semialdehyde => Succinate. Succinate semialdehyde + NAD+ + H2O <=> Succinate + NADH + H+ (R00713, EC 1.2.1.16). Catalysed by succinate-semialdehyde dehydrogenase / glutarate-semialdehyde dehydrogenase: FPZ24_03045.
  Succinate semialdehyde => Succinate. Succinate semialdehyde + NADP+ + H2O <=> Succinate + NADPH + H+ (R00714, EC 1.2.1.16, 1.2.1.79). Catalysed by succinate-semialdehyde dehydrogenase / glutarate-semialdehyde dehydrogenase: FPZ24_03045.
  Acetoacetate <=> Acetoacetyl-CoA. Succinyl-CoA + Acetoacetate <=> Succinate + Acetoacetyl-CoA (R00410, EC 2.8.3.5). Catalysed by 3-oxoacid CoA-transferase subunit A: FPZ24_10250; 3-oxoacid CoA-transferase subunit B: FPZ24_10235.
  Succinate <=> Fumarate. Quinone + Succinate <=> Hydroquinone + Fumarate (R02164, EC 1.3.5.1). Catalysed by succinate dehydrogenase flavoprotein subunit: FPZ24_01550; succinate dehydrogenase iron-sulfur subunit: FPZ24_14170; succinate dehydrogenase cytochrome b subunit: sdhC (FPZ24_01540); succinate dehydrogenase membrane anchor subunit: sdhD (FPZ24_01545).
  Pyruvate => (S)-2-Acetolactate. (S)-2-Acetolactate + CO2 <=> 2 Pyruvate (R00226, EC 2.2.1.6). Catalysed by acetolactate synthase I/II/III large subunit: FPZ24_03040, FPZ24_07720; acetolactate synthase I/III small subunit: ilvN (FPZ24_07715).
  Pyruvate => Acetyl-CoA. 2 Reduced ferredoxin + Acetyl-CoA + CO2 + 2 H+ <=> 2 Oxidized ferredoxin + Pyruvate + CoA (R01196, EC 1.2.7.11). Catalysed by 2-oxoglutarate/2-oxoacid ferredoxin oxidoreductase subunit alpha: FPZ24_07835; 2-oxoglutarate/2-oxoacid ferredoxin oxidoreductase subunit beta: FPZ24_07840.
  Crotonoyl-CoA <=> (S)-3-Hydroxybutanoyl-CoA. (S)-3-Hydroxybutanoyl-CoA <=> Crotonoyl-CoA + H2O (R03026, EC 4.2.1.17). Catalysed by enoyl-CoA hydratase: FPZ24_01765.
  (S)-3-Hydroxybutanoyl-CoA <=> Acetoacetyl-CoA. (S)-3-Hydroxybutanoyl-CoA + NAD+ <=> Acetoacetyl-CoA + NADH + H+ (R01975, EC 1.1.1.35). Catalysed by 3-hydroxyacyl-CoA dehydrogenase: FPZ24_06500.
  (S)-3-Hydroxybutanoyl-CoA <=> Acetoacetyl-CoA. (S)-3-Hydroxybutanoyl-CoA + NADP+ <=> Acetoacetyl-CoA + NADPH + H+ (R01976, EC 1.1.1.157). Catalysed by 3-hydroxybutyryl-CoA dehydrogenase: FPZ24_01275.
  (R)-3-Hydroxybutanoyl-CoA <=> Acetoacetyl-CoA. (R)-3-Hydroxybutanoyl-CoA + NADP+ <=> Acetoacetyl-CoA + NADPH + H+ (R01977, EC 1.1.1.36). Catalysed by acetoacetyl-CoA reductase: phbB (FPZ24_14020).
  (R)-3-Hydroxybutanoyl-CoA <=> Poly-beta-hydroxybutyrate. n (R)-3-Hydroxybutanoyl-CoA <=> Poly-beta-hydroxybutyrate + n CoA (R04254, EC 2.3.1.304). Catalysed by poly[(R)-3-hydroxyalkanoate] polymerase subunit PhaC: phaC (FPZ24_01400), FPZ24_01755, FPZ24_13520.
  Poly-beta-hydroxybutyrate <=> (R)-3-((R)-3-Hydroxybutanoyloxy)butanoate. Poly-beta-hydroxybutyrate + H2O <=> Poly[(R)-3-hydroxybutanoate]x + (R)-3-((R)-3-Hydroxybutanoyloxy)butanoate (R05118, EC 3.1.1.75). Catalysed by poly(3-hydroxybutyrate) depolymerase: FPZ24_02815.
